allantoin degradation to glyoxylate II

Organism: Camellia sinensis
Source: TeaCyc enzyme list, placed on PMN pathways by enzyme name (computationally predicted pathway/genome database)

Identifier: PWY-5692
Pathway class: Allantoin Degradation
Sub-pathways: allantoin degradation to ureidoglycolate II (ammonia producing)
Evidence in the reference record: experimental
References: PMID 10860551

Summary (from the reference record of this pathway):
As part of the allantoin degradation pathway, allantoate can be converted to S-ureidoglycolate in two routes. In one route (EC 3.5.3.4) the nitrogen is liberated as urea and in the other (EC 3.5.3.9) it is liberated as ammonia (the later route is performed in two steps, via the intermediate a (-)-ureidoglycine). In addition, there are two possible routes from S-ureidoglycolate to glyoxylate: In one route (EC 4.3.2.3) nitrogen is liberated as urea, and the other (EC 3.5.3.19) it is liberated as ammonia. There has been an ongoing debate which of these routes is used by the soy bean plant Glycine max. Early reports found that different cultivars were utilizing different routes [PMID 16664492, 16664133, 16665292, 16666035, 10944160]. Specifically, [PMID 16666035] reported that this plant is the first organism in which the whole pathway proceeds without production of urea, and this pathway is described here. It should be noted that a later study questioned this statement, suggesting that the previous investigations may have been misled by side effects of the enzyme inhibitor used. That study proposed that both cultivars are utilizing the same degradation pathway, in which the route from allantoate to S-ureidoglycolate involves the production of ammonia, while the conversion of S-ureidoglycolate to glyoxylate was carried out by EC 4.3.2.3, resulting in production of urea [PMID 15020640] (see allantoin degradation to glyoxylate III).

Reaction steps:
[allantoin degradation to ureidoglycolate II (ammonia producing)]
1. (S)-(+)-allantoin [out] + H+ [out] => (S)-(+)-allantoin [in] + H+ [in] (TRANS-RXN0-444; location: inner membrane (sensu Gram-negative Bacteria))
   no enzyme is linked to this step in the database
2. (S)-(+)-allantoin + H2O => H+ + allantoate (EC 3.5.2.5; ALLANTOINASE-RXN)
   enzyme: allantoinase, encoded by CSS0005949
3. 2 H+ + allantoate + H2O => (S)-ureidoglycine + ammonium + CO2 (EC 3.5.3.9; ALLANTOATE-DEIMINASE-RXN)
   enzyme: allantoate amidohydrolase, encoded by CSS0024116, CSS0044663
4. (S)-ureidoglycine + H2O => (S)-ureidoglycolate + ammonium (EC 3.5.3.26; URUR-RXN)
   enzyme: (S)-ureidoglycine aminohydrolase, encoded by CSS0019555, CSS0048254
5. 2 H+ + H2O + (S)-ureidoglycolate => 2 ammonium + CO2 + glyoxylate (EC 3.5.1.116; UREIDOGLYCOLATE-HYDROLASE-RXN)
   enzyme: ureidoglycolate amidohydrolase, encoded by CSS0003291, CSS0012294

Genes (7): CSS0005949, CSS0024116, CSS0044663, CSS0019555, CSS0048254, CSS0003291, CSS0012294
